Organism: Physcomitrium patens
Source: MapMan bin assignment (PLAZA 5.0)

Genes assigned to this bin (5):
- Pp3c3_10260
- LOC112284392 (large ribosomal subunit protein eL42)
- Pp3c2_27320
- LOC112281492 (uncharacterized LOC112281492)
- Pp3c26_11220

MapMan bin: Protein biosynthesis > ribosome biogenesis > large ribosomal subunit (LSU) > LSU proteome > component RPL36a
Identifier: 17.1.2.1.38
Parent bin: Protein biosynthesis > ribosome biogenesis > large ribosomal subunit (LSU) > LSU proteome
